Selenocysteinyl-tRNA(Sec) biosynthesis in Clostridium magnum DSM 2767

Class: Aminoacyl-tRNA biosynthesis. Proteins placed by automatic annotation (unreviewed entries).

Sub-pathway: L-seryl-tRNA(Sec) from L-serine and tRNA(Sec)
Step 1 of 1: serine--tRNA ligase (EC 6.1.1.11). Genes: serS_2 (CLMAG_62740, A0A162QD98)
  tRNA(Sec) + L-serine + ATP = L-seryl-tRNA(Sec) + AMP + diphosphate + H(+) [RHEA:42580]
  tRNA(Ser) + L-serine + ATP = L-seryl-tRNA(Ser) + AMP + diphosphate + H(+) [RHEA:12292]

Sub-pathway: selenocysteinyl-tRNA(Sec) from L-seryl-tRNA(Sec) (bacterial route)
Step 1 of 1: L-seryl-tRNA(Sec) selenium transferase (EC 2.9.1.1). Genes: selA (CLMAG_45060, A0A161YI73)
  L-seryl-tRNA(Sec) + selenophosphate + H(+) = L-selenocysteinyl-tRNA(Sec) + phosphate [RHEA:22728]
